Endometrial cancer - Gorilla gorilla gorilla (western lowland gorilla)
KEGG pathway ggo05213
Organism: Gorilla gorilla gorilla (western lowland gorilla) (Eukaryotes > Animals > Mammals > Primates)
The steps and any description are KEGG's general ones. This genome's genes are matched to them by orthology.
Class: Human Diseases > Cancer: specific types

Interactions and regulation (reference wiring, genes placed by orthology)
- PTEN/134756931 [PTEN] has lost its interaction with Phosphatidylinositol-3,4,5-trisphosphate.
- EGF activates EGFR.
- EGFR activates PIK3CA group (PIK3CA, PIK3CD, PIK3CB, PIK3R3, PIK3R1, PIK3R2) and GRB2.
- GRB2 activates SOS1/SOS2.
- SOS1/SOS2 activates HRAS/KRAS/NRAS.
- HRAS/KRAS/NRAS activates BRAF/RAF1/ARAF.
- BRAF/RAF1/ARAF activates MAP2K1/MAP2K2 by phosphorylation.
- MAP2K1/MAP2K2 activates MAPK3/MAPK1 by phosphorylation.
- MAPK3/MAPK1 activates ELK1 by phosphorylation.
- PIK3CA group is linked to PDPK1/101147811 [PDPK1] and ILK via Phosphatidylinositol-3,4,5-trisphosphate.
- ILK activates AKT2/AKT3/AKT1 by phosphorylation.
- AKT2/AKT3/AKT1 inhibits CASP9, BAD and FOXO3 by phosphorylation.
- PDPK1/101147811 [PDPK1] activates AKT2/AKT3/AKT1 by phosphorylation.
- KRAS activates BRAF/RAF1/ARAF.
- The complex of AXIN1/AXIN2 + GSK3B + APC2/APC has lost its interaction with CTNNB1.
- CTNNB1 activates TCF7 group (TCF7, TCF7L1, TCF7L2, LEF1).
- TCF7 group induces expression of MYC and CCND1/101144860 [CCND1].
- TP53 has lost its interaction with CDKN1A, GADD45G/GADD45B/GADD45A, BAX, BAK1, DDB2 and POLK.

Genes
- PIK3CA (101143811): phosphatidylinositol 4,5-bisphosphate 3-kinase catalytic subunit alpha isoform [K00922; EC 2.7.1.153]
- PIK3CD (101146434): phosphatidylinositol 4,5-bisphosphate 3-kinase catalytic subunit delta isoform isoform X1 [K00922; EC 2.7.1.153]
- PIK3CB (101152123): phosphatidylinositol 4,5-bisphosphate 3-kinase catalytic subunit beta isoform [K00922; EC 2.7.1.153]
- PTEN (101147526): phosphatidylinositol 3,4,5-trisphosphate 3-phosphatase and dual-specificity protein phosphatase PTEN isoform X1 [K01110; EC 3.1.3.16, 3.1.3.48, 3.1.3.67]
- 134756931: LOW QUALITY PROTEIN: phosphatidylinositol 3,4,5-trisphosphate 3-phosphatase and dual-specificity protein phosphatase PTEN-like [K01110; EC 3.1.3.16, 3.1.3.48, 3.1.3.67]
- APC2 (101130129): adenomatous polyposis coli protein 2 isoform X1 [K02085]
- APC (101137098): adenomatous polyposis coli protein isoform X2 [K02085]
- CTNNB1 (101138779): catenin beta-1 isoform X1 [K02105]
- AXIN1 (101150555): axin-1 isoform X1 [K02157]
- BAD (101151128): bcl2-associated agonist of cell death [K02158]
- BAX (101152769): apoptosis regulator BAX isoform X3 [K02159]
- TCF7 (101149731): transcription factor 7 isoform X1 [K02620]
- PIK3R3 (101129336): phosphatidylinositol 3-kinase regulatory subunit gamma isoform X1 [K02649]
- PIK3R1 (101130978): phosphatidylinositol 3-kinase regulatory subunit alpha isoform X2 [K02649]
- PIK3R2 (101135298): phosphatidylinositol 3-kinase regulatory subunit beta [K02649]
- HRAS (101136425): GTPase HRas isoform X1 [K02833]
- GSK3B (101125534): glycogen synthase kinase-3 beta isoform X1 [K03083; EC 2.7.11.26]
- SOS1 (101130824): son of sevenless homolog 1 isoform X1 [K03099]
- SOS2 (101137539): son of sevenless homolog 2 [K03099]
- POLK (101137568): DNA polymerase kappa isoform X2 [K03511; EC 2.7.7.7]
- EGF (101153700): pro-epidermal growth factor isoform X1 [K04357]
- EGFR (101126190): epidermal growth factor receptor isoform X1 [K04361; EC 2.7.10.1]
- GRB2 (101133976): growth factor receptor-bound protein 2 [K04364]
- BRAF (101145098): serine/threonine-protein kinase B-raf isoform X1 [K04365; EC 2.7.11.1]
- RAF1 (101136454): RAF proto-oncogene serine/threonine-protein kinase isoform X3 [K04366; EC 2.7.11.1]
- MAP2K1 (101132391): dual specificity mitogen-activated protein kinase kinase 1 isoform X1 [K04368; EC 2.7.12.2]
- MAP2K2 (101126885): dual specificity mitogen-activated protein kinase kinase 2 [K04369; EC 2.7.12.2]
- MAPK3 (101135988): LOW QUALITY PROTEIN: mitogen-activated protein kinase 3 [K04371; EC 2.7.11.24]
- MAPK1 (101140164): mitogen-activated protein kinase 1 [K04371; EC 2.7.11.24]
- ELK1 (101133308): LOW QUALITY PROTEIN: ETS domain-containing protein Elk-1 [K04375]
- MYC (101137026): myc proto-oncogene protein [K04377]
- AXIN2 (101154299): axin-2 isoform X1 [K04385]
- CASP9 (101130414): caspase-9 isoform X1 [K04399; EC 3.4.22.62]
- GADD45G (101131508): growth arrest and DNA damage-inducible protein GADD45 gamma [K04402]
- GADD45B (101140270): growth arrest and DNA damage-inducible protein GADD45 beta [K04402]
- GADD45A (101146783): growth arrest and DNA damage-inducible protein GADD45 alpha [K04402]
- TP53 (101133524): cellular tumor antigen p53 isoform X3 [K04451]
- AKT2 (101137723): RAC-beta serine/threonine-protein kinase isoform X1 [K04456; EC 2.7.11.1]
- AKT3 (101138019): RAC-gamma serine/threonine-protein kinase [K04456; EC 2.7.11.1]
- AKT1 (129526696): RAC-alpha serine/threonine-protein kinase [K04456; EC 2.7.11.1]
- TCF7L1 (101151621): transcription factor 7-like 1 isoform X1 [K04490]
- TCF7L2 (109025238): transcription factor 7-like 2 isoform X1 [K04491]
- LEF1 (101140253): lymphoid enhancer-binding factor 1 isoform X2 [K04492]
- CCND1 (101130447): G1/S-specific cyclin-D1 [K04503]
- 101144860: G1/S-specific cyclin-D1 [K04503]
- ERBB2 (101140885): receptor tyrosine-protein kinase erbB-2 isoform X2 [K05083; EC 2.7.10.1]
- CDH1 (101145191): cadherin-1 [K05689]
- CTNNA1 (101124467): catenin alpha-1 isoform X2 [K05691]
- CTNNA2 (101140219): catenin alpha-2 isoform X1 [K05691]
- CTNNA3 (101146209): catenin alpha-3 isoform X1 [K05691]
- ILK (101148955): integrin-linked protein kinase isoform X1 [K06272; EC 2.7.11.1]
- PDPK1 (101147096): 3-phosphoinositide-dependent protein kinase 1 isoform X1 [K06276; EC 2.7.11.1]
- 101147811: LOW QUALITY PROTEIN: putative 3-phosphoinositide-dependent protein kinase 2 [K06276; EC 2.7.11.1]
- CDKN1A (101126640): cyclin-dependent kinase inhibitor 1 isoform X1 [K06625]
- KRAS (101144039): GTPase KRas isoform X1 [K07827]
- NRAS (101146562): GTPase NRas [K07828]
- MLH1 (101134891): DNA mismatch repair protein Mlh1 isoform X1 [K08734]
- ARAF (101134493): serine/threonine-protein kinase A-Raf [K08845; EC 2.7.11.1]
- FOXO3 (101153605): forkhead box protein O3 [K09408]
- DDB2 (101128036): DNA damage-binding protein 2 isoform X1 [K10140]
- BAK1 (101154455): bcl-2 homologous antagonist/killer isoform X2 [K14021]
